L-lysine biosynthesis via DAP pathway in Thermoanaerobaculum aquaticum

Class: Amino-acid biosynthesis. Proteins placed by automatic annotation (unreviewed entries).

Sub-pathway: DL-2,6-diaminopimelate from LL-2,6-diaminopimelate
Step 1 of 1: diaminopimelate epimerase (EC 5.1.1.7). Genes: dapF (EG19_03710, A0A062XVQ3)
  (2S,6S)-2,6-diaminopimelate = meso-2,6-diaminopimelate [RHEA:15393]
